Aminoacyl-tRNA biosynthesis - Rathayibacter rathayi
KEGG pathway rry00970
Organism: Rathayibacter rathayi (Prokaryotes > Bacteria > Actinomycetota > Rathayibacter)
Projected from a reference pathway through KEGG orthologs, so not all of it need apply to this organism.
Class: Genetic Information Processing > Translation

[Reactions]
L-Tyrosine => L-Tyrosyl-tRNA(Tyr). ATP + L-Tyrosine + tRNA(Tyr) <=> AMP + Diphosphate + L-Tyrosyl-tRNA(Tyr) (R02918, EC 6.1.1.1). Catalysed by tyrosyl-tRNA synthetase: C1O28_04375.
L-Alanine => L-Alanyl-tRNA. ATP + L-Alanine + tRNA(Ala) <=> AMP + Diphosphate + L-Alanyl-tRNA (R03038, EC 6.1.1.7). Catalysed by alanyl-tRNA synthetase: C1O28_05230.
L-Arginine => L-Arginyl-tRNA(Arg). ATP + L-Arginine + tRNA(Arg) <=> AMP + Diphosphate + L-Arginyl-tRNA(Arg) (R03646, EC 6.1.1.19). Catalysed by arginyl-tRNA synthetase: C1O28_08315.
L-Asparaginyl-tRNA(Asn) => L-Aspartyl-tRNA(Asn). L-Asparaginyl-tRNA(Asn) + L-Glutamate + Orthophosphate + ADP <=> L-Aspartyl-tRNA(Asn) + L-Glutamine + ATP + H2O (R04212, EC 6.3.5.6). Catalysed by aspartyl-tRNA(Asn)/glutamyl-tRNA(Gln) amidotransferase subunit A: C1O28_06615; aspartyl-tRNA(Asn)/glutamyl-tRNA(Gln) amidotransferase subunit B: C1O28_06610; aspartyl-tRNA(Asn)/glutamyl-tRNA(Gln) amidotransferase subunit C: C1O28_06620.
L-Cysteine => L-Cysteinyl-tRNA(Cys). ATP + L-Cysteine + tRNA(Cys) <=> AMP + Diphosphate + L-Cysteinyl-tRNA(Cys) (R03650, EC 6.1.1.16). Catalysed by cysteinyl-tRNA synthetase: C1O28_02620.
Glutaminyl-tRNA => L-Glutamyl-tRNA(Gln). Glutaminyl-tRNA + L-Glutamate + Orthophosphate + ADP <=> L-Glutamyl-tRNA(Gln) + L-Glutamine + ATP + H2O (R03905, EC 6.3.5.7). Catalysed by aspartyl-tRNA(Asn)/glutamyl-tRNA(Gln) amidotransferase subunit A: C1O28_06615; aspartyl-tRNA(Asn)/glutamyl-tRNA(Gln) amidotransferase subunit B: C1O28_06610; aspartyl-tRNA(Asn)/glutamyl-tRNA(Gln) amidotransferase subunit C: C1O28_06620.
Glycine => Glycyl-tRNA(Gly). ATP + Glycine + tRNA(Gly) <=> AMP + Diphosphate + Glycyl-tRNA(Gly) (R03654, EC 6.1.1.14). Catalysed by glycyl-tRNA synthetase: C1O28_00565.
L-Histidine => L-Histidyl-tRNA(His). ATP + L-Histidine + tRNA(His) <=> AMP + Diphosphate + L-Histidyl-tRNA(His) (R03655, EC 6.1.1.21). Catalysed by histidyl-tRNA synthetase: C1O28_03235.
L-Isoleucine => L-Isoleucyl-tRNA(Ile). ATP + L-Isoleucine + tRNA(Ile) <=> AMP + Diphosphate + L-Isoleucyl-tRNA(Ile) (R03656, EC 6.1.1.5). Catalysed by isoleucyl-tRNA synthetase: C1O28_06310.
L-Leucine => L-Leucyl-tRNA. ATP + L-Leucine + tRNA(Leu) <=> AMP + Diphosphate + L-Leucyl-tRNA (R03657, EC 6.1.1.4). Catalysed by leucyl-tRNA synthetase: C1O28_07420.
L-Lysine => L-Lysyl-tRNA. ATP + L-Lysine + tRNA(Lys) <=> AMP + Diphosphate + L-Lysyl-tRNA (R03658, EC 6.1.1.6). Catalysed by lysyl-tRNA synthetase, class II: lysS (C1O28_11390).
L-Methionine => L-Methionyl-tRNA. ATP + L-Methionine + tRNA(Met) <=> AMP + Diphosphate + L-Methionyl-tRNA (R03659, EC 6.1.1.10). Catalysed by methionyl-tRNA synthetase: C1O28_09480.
L-Methionyl-tRNA + 10-Formyltetrahydrofolate <=> Tetrahydrofolate + N-Formylmethionyl-tRNA (R03940, EC 2.1.2.9). Catalysed by methionyl-tRNA formyltransferase: C1O28_05370, C1O28_04490.
L-Phenylalanine => L-Phenylalanyl-tRNA(Phe). ATP + L-Phenylalanine + tRNA(Phe) <=> AMP + Diphosphate + L-Phenylalanyl-tRNA(Phe) (R03660, EC 6.1.1.20). Catalysed by phenylalanyl-tRNA synthetase alpha chain: C1O28_04320; phenylalanyl-tRNA synthetase beta chain: C1O28_04325.
L-Proline => L-Prolyl-tRNA(Pro). ATP + L-Proline + tRNA(Pro) <=> AMP + Diphosphate + L-Prolyl-tRNA(Pro) (R03661, EC 6.1.1.15). Catalysed by prolyl-tRNA synthetase: C1O28_08030.
L-Serine => L-Seryl-tRNA(Ser). ATP + L-Serine + tRNA(Ser) <=> AMP + Diphosphate + L-Seryl-tRNA(Ser) (R03662, EC 6.1.1.11). Catalysed by seryl-tRNA synthetase: C1O28_01330.
L-Threonine => L-Threonyl-tRNA(Thr). ATP + L-Threonine + tRNA(Thr) <=> AMP + Diphosphate + L-Threonyl-tRNA(Thr) (R03663, EC 6.1.1.3). Catalysed by threonyl-tRNA synthetase: C1O28_05115.
L-Tryptophan => L-Tryptophanyl-tRNA(Trp). ATP + L-Tryptophan + tRNA(Trp) <=> AMP + Diphosphate + L-Tryptophanyl-tRNA(Trp) (R03664, EC 6.1.1.2). Catalysed by tryptophanyl-tRNA synthetase: trpS (C1O28_03190).
L-Valine => L-Valyl-tRNA(Val). ATP + L-Valine + tRNA(Val) <=> AMP + Diphosphate + L-Valyl-tRNA(Val) (R03665, EC 6.1.1.9). Catalysed by valyl-tRNA synthetase: valS (C1O28_06325).
L-Glutamate => L-Glutamyl-tRNA(Glu). tRNA(Glu) + L-Glutamate + ATP <=> L-Glutamyl-tRNA(Glu) + Diphosphate + AMP (R05578, EC 6.1.1.17). Catalysed by glutamyl-tRNA synthetase: C1O28_03920.
L-Serine => L-Seryl-tRNA(Sec). ATP + L-Serine + tRNA(Sec) <=> AMP + Diphosphate + L-Seryl-tRNA(Sec) (R08218, EC 6.1.1.11). Catalysed by seryl-tRNA synthetase: C1O28_01330.

[Other genes on the map]
C1O28_02975: tRNA-Ala [K14218]
C1O28_06230: tRNA-Ala [K14218]
C1O28_13520: tRNA-Ala [K14218]
C1O28_11290: tRNA-Arg [K14219]
C1O28_02795: tRNA-Arg [K14219]
C1O28_06510: tRNA-Arg [K14219]
C1O28_08330: tRNA-Arg [K14219]
C1O28_07205: tRNA-Asn [K14220]
C1O28_11500: tRNA-Asp [K14221]
C1O28_05075: tRNA-Cys [K14222]
C1O28_03930: tRNA-Gln [K14223]
C1O28_09445: tRNA-Gln [K14223]
C1O28_07790: tRNA-Glu [K14224]
C1O28_11495: tRNA-Glu [K14224]
C1O28_00450: tRNA-Gly [K14225]
C1O28_05070: tRNA-Gly [K14225]
C1O28_06365: tRNA-Gly [K14225]
C1O28_06530: tRNA-His [K14226]
C1O28_13525: tRNA-Ile [K14227]
C1O28_03625: tRNA-Leu [K14228]
C1O28_05505: tRNA-Leu [K14228]
C1O28_05840: tRNA-Leu [K14228]
C1O28_13385: tRNA-Leu [K14228]
C1O28_03285: tRNA-Leu [K14228]
C1O28_02425: tRNA-Lys [K14229]
C1O28_03680: tRNA-Lys [K14229]
C1O28_03480: tRNA-Met [K14230]
C1O28_07175: tRNA-Met [K14230]
C1O28_10570: tRNA-Met [K14230]
C1O28_11505: tRNA-Phe [K14231]
C1O28_04470: tRNA-Pro [K14232]
C1O28_06360: tRNA-Pro [K14232]
C1O28_09795: tRNA-Pro [K14232]
C1O28_09895: tRNA-Ser [K14233]
C1O28_01395: tRNA-Ser [K14233]
C1O28_11315: tRNA-Ser [K14233]
C1O28_02645: tRNA-Thr [K14234]
C1O28_09710: tRNA-Thr [K14234]
C1O28_10575: tRNA-Thr [K14234]
C1O28_10485: tRNA-Trp [K14235]
C1O28_10640: tRNA-Tyr [K14236]
C1O28_05065: tRNA-Val [K14237]
C1O28_05080: tRNA-Val [K14237]
C1O28_07075: tRNA-Val [K14237]
